Organism: Salvia bowleyana
Source: MapMan bin assignment (PLAZA 5.0)

Genes assigned to this bin (2):
- SalBow2G2451
- SalBow8G5054

MapMan bin: Cell cycle organisation > mitosis and meiosis > sister chromatid separation > spindle assembly checkpoint machinery > checkpoint protein (MAD2)
Identifier: 13.3.4.5.4
Parent bin: Cell cycle organisation > mitosis and meiosis > sister chromatid separation > spindle assembly checkpoint machinery
